Redox homeostasis > ascorbate-based redox regulation > glutathione reductase (GR)
Zoysia japonica ssp. nagirizaki, MapMan bin assignment (PLAZA 5.0)

Identifier: 10.5.4
Parent bin: Redox homeostasis > ascorbate-based redox regulation

Genes assigned to this bin (1):
- Zjn_sc00033.1.g02120.1.am.mkhc
